Chromatin organisation > nucleosome remodeling > SWI/SNF chromatin remodeling complexes > core modules > component ARP7
Ananas comosus, MapMan bin assignment (PLAZA 5.0)

Identifier: 12.4.1.1.4
Parent bin: Chromatin organisation > nucleosome remodeling > SWI/SNF chromatin remodeling complexes > core modules

Genes assigned to this bin (1):
- LOC109715787 (actin-related protein 7)
